Phosphatidylcholine biosynthesis in Mycena indigotica

Class: Phospholipid metabolism. Proteins placed by automatic annotation (unreviewed entries).

Member: phosphatidylethanolamine N-methyltransferase (EC 2.1.1.17). Genes: MIND_00969300 (A0A8H6SDB1)
  a 1,2-diacyl-sn-glycero-3-phosphoethanolamine + S-adenosyl-L-methionine = a 1,2-diacyl-sn-glycero-3-phospho-N-methylethanolamine + S-adenosyl-L-homocysteine + H(+) [RHEA:11164]
Member: phosphatidyl-N-methylethanolamine N-methyltransferase (EC 2.1.1.71). Genes: MIND_00884600 (A0A8H6VZ05), MIND_00270400 (A0A8H6WHK5)
  a 1,2-diacyl-sn-glycero-3-phospho-N,N-dimethylethanolamine + S-adenosyl-L-methionine = a 1,2-diacyl-sn-glycero-3-phosphocholine + S-adenosyl-L-homocysteine + H(+) [RHEA:32739]
  a 1,2-diacyl-sn-glycero-3-phospho-N-methylethanolamine + S-adenosyl-L-methionine = a 1,2-diacyl-sn-glycero-3-phospho-N,N-dimethylethanolamine + S-adenosyl-L-homocysteine + H(+) [RHEA:32735]
